Organism: Carica papaya
Source: MapMan bin assignment (PLAZA 5.0)

Genes assigned to this bin (1):
- Cpa.g.sc75.43

MapMan bin: Protein biosynthesis > ribosome biogenesis > rRNA biosynthesis > post-transcriptional rRNA modification > methylation > C/D small nucleolar ribonucleoprotein (snoRNP) rRNA methylation complex > component Snu13
Identifier: 17.1.1.2.1.5.4
Parent bin: Protein biosynthesis > ribosome biogenesis > rRNA biosynthesis > post-transcriptional rRNA modification > methylation > C/D small nucleolar ribonucleoprotein (snoRNP) rRNA methylation complex
